TRNA-queuosine biosynthesis in Oceanococcus atlanticus

Class: tRNA modification. Proteins placed by automatic annotation (unreviewed entries).

Member: preQ1 synthase (EC 1.7.1.13). Genes: queF (ATO7_00475, A0A1Y1SF70)
  7-aminomethyl-7-carbaguanine + 2 NADP(+) = 7-cyano-7-carbaguanine + 2 NADPH + 3 H(+) [RHEA:13409]
Member: tRNA-guanosine(34) preQ1 transglycosylase (EC 2.4.2.29). Genes: tgt (ATO7_00675, A0A1Y1SFA7)
  7-aminomethyl-7-carbaguanine + guanosine(34) in tRNA = 7-aminomethyl-7-carbaguanosine(34) in tRNA + guanine [RHEA:24104]
Member: S-adenosylmethionine:tRNA ribosyltransferase-isomerase (EC 2.4.99.17). Genes: queA (ATO7_00680, A0A1Y1SFB5)
  7-aminomethyl-7-carbaguanosine(34) in tRNA + S-adenosyl-L-methionine = epoxyqueuosine(34) in tRNA + adenine + L-methionine + 2 H(+) [RHEA:32155]
Member: epoxyqueuosine reductase (EC 1.17.99.6). Genes: queG (ATO7_03325, A0A1Y1SGS5)
  epoxyqueuosine(34) in tRNA + AH2 = queuosine(34) in tRNA + A + H2O [RHEA:32159]
